# Chlorocyclohexane and chlorobenzene degradation - Microbacterium plantarum
KEGG pathway mpln00361
Organism: Microbacterium plantarum (Prokaryotes > Bacteria > Actinomycetota > Microbacterium)
The steps and any description are KEGG's general ones. This genome's genes are matched to them by orthology.
Only part of this genome's gene assignments is listed here.
Class: Metabolism > Xenobiotics biodegradation and metabolism

Reactions
  4-Chlorocatechol => 5-Chloro-2-hydroxymuconic semialdehyde. 4-Chlorocatechol + Oxygen <=> 5-Chloro-2-hydroxymuconic semialdehyde (R05406, EC 1.13.11.2). Catalysed by catechol 2,3-dioxygenase: VC184_00875.
